# Valine, leucine and isoleucine degradation - Streptomyces sp. NL15-2K
KEGG pathway kbu00280
Organism: Streptomyces sp. NL15-2K (Prokaryotes > Bacteria > Actinomycetota > Streptomyces)
The steps and any description are KEGG's general ones. This genome's genes are matched to them by orthology.
Class: Metabolism > Amino acid metabolism

[Propanoyl-CoA metabolism, propanoyl-CoA => succinyl-CoA (module M00741, complete in this genome)]
Step 1: Propanoyl-CoA => (S)-Methylmalonyl-CoA. ATP + Propanoyl-CoA + HCO3- <=> ADP + Orthophosphate + (S)-Methylmalonyl-CoA (R01859, EC 6.4.1.3). Catalysed by acetyl-CoA/propionyl-CoA/long-chain acyl-CoA carboxylase, biotin carboxylase, biotin carboxyl carrier protein: Q4V64_32925; propionyl-CoA/long-chain acyl-CoA carboxylase carboxyl transferase subunit: Q4V64_32950; acyl-CoA carboxylase epsilon subunit: Q4V64_32945.
Step 2: (S)-Methylmalonyl-CoA <=> (R)-Methylmalonyl-CoA. (R)-Methylmalonyl-CoA <=> (S)-Methylmalonyl-CoA (R02765, EC 5.1.99.1). Catalysed by methylmalonyl-CoA/ethylmalonyl-CoA epimerase: mce (Q4V64_36145).
Step 3: (R)-Methylmalonyl-CoA <=> Succinyl-CoA (R00833, EC 5.4.99.2). Catalysed by methylmalonyl-CoA mutase, N-terminal domain: Q4V64_32560, Q4V64_51230; methylmalonyl-CoA mutase, C-terminal domain: Q4V64_51235.

[Leucine degradation, leucine => acetoacetate + acetyl-CoA (module M00036, partly present)]
Step 1: L-Leucine <=> 4-Methyl-2-oxopentanoate. L-Leucine + 2-Oxoglutarate <=> 4-Methyl-2-oxopentanoate + L-Glutamate (R01090, EC 2.6.1.42). Catalysed by branched-chain amino acid aminotransferase: Q4V64_09465, Q4V64_37355.
Step 2: 4-Methyl-2-oxopentanoate + Enzyme N6-(lipoyl)lysine => [Dihydrolipoyllysine-residue (2-methylpropanoyl)transferase] S-(3-methylbutanoyl)dihydrolipoyllysine. 4-Methyl-2-oxopentanoate + Thiamin diphosphate <=> 3-Methyl-1-hydroxybutyl-ThPP + CO2 (R07601, EC 1.2.4.4). Catalysed by 2-oxoisovalerate dehydrogenase E1 component subunit alpha: pdhA (Q4V64_26160), pdhA (Q4V64_26265), Q4V64_47560; 2-oxoisovalerate dehydrogenase E1 component subunit beta: Q4V64_26165, Q4V64_26270. Then: 3-Methyl-1-hydroxybutyl-ThPP + Enzyme N6-(lipoyl)lysine <=> [Dihydrolipoyllysine-residue (2-methylpropanoyl)transferase] S-(3-methylbutanoyl)dihydrolipoyllysine + Thiamin diphosphate (R07602, EC 1.2.4.4). Catalysed by 2-oxoisovalerate dehydrogenase E1 component subunit alpha: pdhA, Q4V64_47560; 2-oxoisovalerate dehydrogenase E1 component subunit beta: Q4V64_26165, Q4V64_26270.
Step 3: [Dihydrolipoyllysine-residue (2-methylpropanoyl)transferase] S-(3-methylbutanoyl)dihydrolipoyllysine => 3-Methylbutanoyl-CoA + Enzyme N6-(dihydrolipoyl)lysine. 3-Methylbutanoyl-CoA + Enzyme N6-(dihydrolipoyl)lysine <=> CoA + [Dihydrolipoyllysine-residue (2-methylpropanoyl)transferase] S-(3-methylbutanoyl)dihydrolipoyllysine (R04097, EC 2.3.1.168). Catalysed by 2-oxoisovalerate dehydrogenase E2 component (dihydrolipoyl transacylase): Q4V64_26170, Q4V64_26275.
Step 4: Enzyme N6-(dihydrolipoyl)lysine => Enzyme N6-(lipoyl)lysine. Enzyme N6-(dihydrolipoyl)lysine + NAD+ <=> Enzyme N6-(lipoyl)lysine + NADH + H+ (R07618, EC 1.8.1.4). Catalysed by dihydrolipoyl dehydrogenase: lpdA (Q4V64_13540), lpdA (Q4V64_14125).
Step 5: From the product of step 3: 3-Methylbutanoyl-CoA => 3-Methylcrotonyl-CoA. 3-Methylbutanoyl-CoA + FAD <=> 3-Methylcrotonyl-CoA + FADH2 (R04095, EC 1.3.8.7). Catalysed by acyl-CoA dehydrogenase: Q4V64_10370, Q4V64_49025, Q4V64_51280, Q4V64_51500, Q4V64_51550.
Step 6: 3-Methylcrotonyl-CoA => 3-Methylglutaconyl-CoA. ATP + 3-Methylcrotonyl-CoA + HCO3- <=> ADP + Orthophosphate + 3-Methylglutaconyl-CoA (R04138, EC 6.4.1.4). Catalysed by 3-methylcrotonyl-CoA carboxylase alpha subunit: Q4V64_18415; 3-methylcrotonyl-CoA carboxylase beta subunit: Q4V64_18410.
Step 7: 3-Methylglutaconyl-CoA <=> (S)-3-Hydroxy-3-methylglutaryl-CoA. Reaction R02085. No gene is listed for this step.
Step 8: (S)-3-Hydroxy-3-methylglutaryl-CoA => Acetoacetate. (S)-3-Hydroxy-3-methylglutaryl-CoA <=> Acetyl-CoA + Acetoacetate (R01360, EC 4.1.3.4). Catalysed by hydroxymethylglutaryl-CoA lyase: Q4V64_18420.

[Further reactions]
* L-Leucine <=> 4-Methyl-2-oxopentanoate. L-Leucine + H2O + NAD+ <=> 4-Methyl-2-oxopentanoate + Ammonia + NADH + H+ (R01088, EC 1.4.1.9). Catalysed by leucine dehydrogenase: Q4V64_22190.
* 3-Methyl-2-oxobutanoic acid + Thiamin diphosphate => 2-Methyl-1-hydroxypropyl-ThPP. 3-Methyl-2-oxobutanoic acid + Thiamin diphosphate <=> 2-Methyl-1-hydroxypropyl-ThPP + CO2 (R07599, EC 1.2.4.4). Catalysed by 2-oxoisovalerate dehydrogenase E1 component subunit alpha: pdhA, Q4V64_47560; 2-oxoisovalerate dehydrogenase E1 component subunit beta: Q4V64_26165, Q4V64_26270.
* 2-Methyl-1-hydroxypropyl-ThPP + Enzyme N6-(lipoyl)lysine <=> [Dihydrolipoyllysine-residue (2-methylpropanoyl)transferase] S-(2-methylpropanoyl)dihydrolipoyllysine + Thiamin diphosphate (R07600, EC 1.2.4.4). Catalysed by 2-oxoisovalerate dehydrogenase E1 component subunit alpha: pdhA, Q4V64_47560; 2-oxoisovalerate dehydrogenase E1 component subunit beta: Q4V64_26165, Q4V64_26270.
* (S)-3-Methyl-2-oxopentanoic acid + Thiamin diphosphate => 2-Methyl-1-hydroxybutyl-ThPP. (S)-3-Methyl-2-oxopentanoic acid + Thiamin diphosphate <=> 2-Methyl-1-hydroxybutyl-ThPP + CO2 (R07603, EC 1.2.4.4). Catalysed by 2-oxoisovalerate dehydrogenase E1 component subunit alpha: pdhA, Q4V64_47560; 2-oxoisovalerate dehydrogenase E1 component subunit beta: Q4V64_26165, Q4V64_26270.
* Enzyme N6-(lipoyl)lysine + 2-Methyl-1-hydroxybutyl-ThPP => [Dihydrolipoyllysine-residue (2-methylpropanoyl)transferase] S-(2-methylbutanoyl)dihydrolipoyllysine + Thiamin diphosphate. 2-Methyl-1-hydroxybutyl-ThPP + Enzyme N6-(lipoyl)lysine <=> [Dihydrolipoyllysine-residue (2-methylpropanoyl)transferase] S-(2-methylbutanoyl)dihydrolipoyllysine + Thiamin diphosphate (R07604, EC 1.2.4.4). Catalysed by 2-oxoisovalerate dehydrogenase E1 component subunit alpha: pdhA, Q4V64_47560; 2-oxoisovalerate dehydrogenase E1 component subunit beta: Q4V64_26165, Q4V64_26270.
* [Dihydrolipoyllysine-residue (2-methylpropanoyl)transferase] S-(2-methylbutanoyl)dihydrolipoyllysine => (S)-2-Methylbutanoyl-CoA + Enzyme N6-(dihydrolipoyl)lysine. (S)-2-Methylbutanoyl-CoA + Enzyme N6-(dihydrolipoyl)lysine <=> CoA + [Dihydrolipoyllysine-residue (2-methylpropanoyl)transferase] S-(2-methylbutanoyl)dihydrolipoyllysine (R03174, EC 2.3.1.168). Catalysed by 2-oxoisovalerate dehydrogenase E2 component (dihydrolipoyl transacylase): Q4V64_26170, Q4V64_26275.
* (S)-2-Methylbutanoyl-CoA => 2-Methylbut-2-enoyl-CoA. (S)-2-Methylbutanoyl-CoA + Acceptor <=> 2-Methylbut-2-enoyl-CoA + Reduced acceptor (R03172, EC 1.3.8.5, 1.3.8.7). Catalysed by acyl-CoA dehydrogenase: Q4V64_10370, Q4V64_49025, Q4V64_51280, Q4V64_51500, Q4V64_51550; short-chain 2-methylacyl-CoA dehydrogenase: Q4V64_18425.
* 2-Methylbut-2-enoyl-CoA => (2S,3S)-3-Hydroxy-2-methylbutanoyl-CoA. (2S,3S)-3-Hydroxy-2-methylbutanoyl-CoA <=> 2-Methylbut-2-enoyl-CoA + H2O (R04204, EC 4.2.1.17). Catalysed by enoyl-CoA hydratase: Q4V64_36605; 3-hydroxyacyl-CoA dehydrogenase / enoyl-CoA hydratase / 3-hydroxybutyryl-CoA epimerase: Q4V64_46950.
* (2S,3S)-3-Hydroxy-2-methylbutanoyl-CoA <=> 2-Methylacetoacetyl-CoA. (2S,3S)-3-Hydroxy-2-methylbutanoyl-CoA + NAD+ <=> 2-Methylacetoacetyl-CoA + NADH + H+ (R04203, EC 1.1.1.35). Catalysed by 3-hydroxyacyl-CoA dehydrogenase / enoyl-CoA hydratase / 3-hydroxybutyryl-CoA epimerase: Q4V64_46950.
* 2-Methylacetoacetyl-CoA => Propanoyl-CoA + Acetyl-CoA. Propanoyl-CoA + Acetyl-CoA <=> CoA + 2-Methylacetoacetyl-CoA (R00927, EC 2.3.1.16). Catalysed by acetyl-CoA acyltransferase: Q4V64_07680, Q4V64_12700, Q4V64_14815, Q4V64_39830, Q4V64_51505.
* Acetyl-CoA <=> Acetoacetyl-CoA. 2 Acetyl-CoA <=> CoA + Acetoacetyl-CoA (R00238, EC 2.3.1.16, 2.3.1.9). Catalysed by acetyl-CoA C-acetyltransferase: Q4V64_12700, Q4V64_14815, Q4V64_20590, Q4V64_33755, Q4V64_36150, Q4V64_46945, Q4V64_49180, Q4V64_50560, Q4V64_51305, Q4V64_51685; acetyl-CoA acyltransferase: Q4V64_07680, Q4V64_12700, Q4V64_14815, Q4V64_39830, Q4V64_51505.
* Acetyl-CoA + Acetoacetyl-CoA => (S)-3-Hydroxy-3-methylglutaryl-CoA. (S)-3-Hydroxy-3-methylglutaryl-CoA + CoA <=> Acetyl-CoA + H2O + Acetoacetyl-CoA (R01978, EC 2.3.3.10). Catalysed by hydroxymethylglutaryl-CoA synthase: Q4V64_43020.
* [Dihydrolipoyllysine-residue (2-methylpropanoyl)transferase] S-(2-methylpropanoyl)dihydrolipoyllysine => 2-Methylpropanoyl-CoA + Enzyme N6-(dihydrolipoyl)lysine. 2-Methylpropanoyl-CoA + Enzyme N6-(dihydrolipoyl)lysine <=> CoA + [Dihydrolipoyllysine-residue (2-methylpropanoyl)transferase] S-(2-methylpropanoyl)dihydrolipoyllysine (R02662, EC 2.3.1.168). Catalysed by 2-oxoisovalerate dehydrogenase E2 component (dihydrolipoyl transacylase): Q4V64_26170, Q4V64_26275.
* 2-Methylpropanoyl-CoA => 2-Methylprop-2-enoyl-CoA. 2-Methylpropanoyl-CoA + Acceptor <=> 2-Methylprop-2-enoyl-CoA + Reduced acceptor (R02661, EC 1.3.8.5, 1.3.8.7). Catalysed by acyl-CoA dehydrogenase: Q4V64_10370, Q4V64_49025, Q4V64_51280, Q4V64_51500, Q4V64_51550; short-chain 2-methylacyl-CoA dehydrogenase: Q4V64_18425.
* 2-Methylprop-2-enoyl-CoA => (S)-3-Hydroxyisobutyryl-CoA. 2-Methylprop-2-enoyl-CoA + H2O <=> (S)-3-Hydroxyisobutyryl-CoA (R04224, EC 4.2.1.17). Catalysed by enoyl-CoA hydratase: Q4V64_36605; 3-hydroxyacyl-CoA dehydrogenase / enoyl-CoA hydratase / 3-hydroxybutyryl-CoA epimerase: Q4V64_46950.
* (S)-3-Hydroxyisobutyrate <=> (S)-Methylmalonate semialdehyde. (S)-3-Hydroxyisobutyrate + NAD+ <=> (S)-Methylmalonate semialdehyde + NADH + H+ (R05066, EC 1.1.1.31). Catalysed by 3-hydroxyisobutyrate dehydrogenase: Q4V64_39795, Q4V64_49000.
* (S)-Methylmalonate semialdehyde => Methylmalonate. (S)-Methylmalonate semialdehyde + NAD+ + H2O <=> Methylmalonate + NADH + H+ (R03869, EC 1.2.1.3). Catalysed by aldehyde dehydrogenase (NAD+): Q4V64_06150, Q4V64_06290, Q4V64_10535, Q4V64_14375, Q4V64_14705, Q4V64_29530, Q4V64_32880, Q4V64_44985, Q4V64_51135, Q4V64_51460.
* Methylmalonate => (R)-Methylmalonyl-CoA. Methylmalonate + CoA + ATP <=> (R)-Methylmalonyl-CoA + AMP + Diphosphate (R03383, EC 6.2.1.-). Catalysed by malonyl-CoA/methylmalonyl-CoA synthetase: Q4V64_15515.
* 3-Methylcrotonyl-CoA <=> 3-Hydroxyisovaleryl-CoA. 3-Hydroxyisovaleryl-CoA <=> 3-Methylcrotonyl-CoA + H2O (R04137, EC 4.2.1.17). Catalysed by enoyl-CoA hydratase: Q4V64_36605; 3-hydroxyacyl-CoA dehydrogenase / enoyl-CoA hydratase / 3-hydroxybutyryl-CoA epimerase: Q4V64_46950.
* Acetoacetate => Acetoacetyl-CoA. ATP + Acetoacetate + CoA <=> AMP + Diphosphate + Acetoacetyl-CoA (R01357, EC 6.2.1.16). Catalysed by acetoacetyl-CoA synthetase: Q4V64_08595, Q4V64_39325, Q4V64_50600.
* L-Valine <=> 3-Methyl-2-oxobutanoic acid. L-Valine + 2-Oxoglutarate <=> 3-Methyl-2-oxobutanoic acid + L-Glutamate (R01214, EC 2.6.1.42). Catalysed by branched-chain amino acid aminotransferase: Q4V64_09465, Q4V64_37355.
* L-Valine <=> 3-Methyl-2-oxobutanoic acid. L-Valine + H2O + NAD+ <=> 3-Methyl-2-oxobutanoic acid + Ammonia + NADH + H+ (R01434, EC 1.4.1.23, 1.4.1.9). Catalysed by leucine dehydrogenase: Q4V64_22190; valine dehydrogenase (NAD+): Q4V64_24830.
* 2-Methyl-3-oxopropanoate => Propanoyl-CoA. 2-Methyl-3-oxopropanoate + CoA + NAD+ <=> Propanoyl-CoA + CO2 + NADH + H+ (R00922, EC 1.2.1.27). Catalysed by malonate-semialdehyde dehydrogenase (acetylating) / methylmalonate-semialdehyde dehydrogenase: mmsA (Q4V64_17915).
* L-Isoleucine <=> (S)-3-Methyl-2-oxopentanoic acid. L-Isoleucine + 2-Oxoglutarate <=> (S)-3-Methyl-2-oxopentanoic acid + L-Glutamate (R02199, EC 2.6.1.42). Catalysed by branched-chain amino acid aminotransferase: Q4V64_09465, Q4V64_37355.
* L-3-Aminoisobutanoate <=> (S)-Methylmalonate semialdehyde. L-3-Aminoisobutanoate + 2-Oxoglutarate <=> (S)-Methylmalonate semialdehyde + L-Glutamate (R04188, EC 2.6.1.22). Catalysed by 4-aminobutyrate aminotransferase / (S)-3-amino-2-methylpropionate transaminase / 5-aminovalerate transaminase: gabT (Q4V64_03890), gabT (Q4V64_38025).

[Compounds on the reference map, across all species]
Acetyl-CoA; Thiamin diphosphate; Succinyl-CoA; Propanoyl-CoA; L-Leucine; 3-Methyl-2-oxobutanoic acid; Acetoacetate; L-Valine; 4-Methyl-2-oxopentanoate; Acetoacetyl-CoA; 2-Methyl-3-oxopropanoate; (S)-3-Hydroxy-3-methylglutaryl-CoA; L-Isoleucine; 2-Methylpropanoyl-CoA; (S)-3-Methyl-2-oxopentanoic acid; (S)-Methylmalonyl-CoA; (R)-3-Amino-2-methylpropanoate; (R)-Methylmalonyl-CoA; Methylmalonate; 3-Methylbutanoyl-CoA; 3-Methylcrotonyl-CoA; 3-Methylglutaconyl-CoA; L-3-Aminoisobutanoate; 2-Methylacetoacetyl-CoA; 2-Methylbut-2-enoyl-CoA; 2-Methylprop-2-enoyl-CoA; (2S,3S)-3-Hydroxy-2-methylbutanoyl-CoA; Branched chain fatty acid; 3-Hydroxyisovaleryl-CoA; (S)-3-Hydroxyisobutyryl-CoA; (S)-3-Hydroxyisobutyrate; (S)-Methylmalonate semialdehyde; Enzyme N6-(lipoyl)lysine; Enzyme N6-(dihydrolipoyl)lysine; 3-Methyl-1-hydroxybutyl-ThPP; [Dihydrolipoyllysine-residue (2-methylpropanoyl)transferase] S-(3-methylbutanoyl)dihydrolipoyllysine; 2-Methyl-1-hydroxypropyl-ThPP; [Dihydrolipoyllysine-residue (2-methylpropanoyl)transferase] S-(2-methylpropanoyl)dihydrolipoyllysine; 2-Methyl-1-hydroxybutyl-ThPP; [Dihydrolipoyllysine-residue (2-methylpropanoyl)transferase] S-(2-methylbutanoyl)dihydrolipoyllysine; (S)-2-Methylbutanoyl-CoA; 3-Hydroxyisovalerate

[Modules complete in this genome]
* Propanoyl-CoA metabolism, propanoyl-CoA => succinyl-CoA (M00741)

[Related pathways]
* Citrate cycle (TCA cycle); Pyrimidine metabolism; Valine, leucine and isoleucine biosynthesis; Propanoate metabolism; Terpenoid backbone biosynthesis; Biosynthesis of type II polyketide backbone
